Organism: Prasinoderma coloniale
Source: MapMan bin assignment (PLAZA 5.0)

Genes assigned to this bin (5):
PRCOL_00002214, PRCOL_00004201, PRCOL_00005475, PRCOL_00002848, PRCOL_00004403

MapMan bin: Solute transport > primary active transport > ABC superfamily > ABC2 family > subfamily ABCG transporter
Identifier: 24.1.3.2.2
Parent bin: Solute transport > primary active transport > ABC superfamily > ABC2 family
